Regulon: F511_19197 targets
Species: Dorcoceras hygrometricum
Database: PlantRegMap
Method: promoter motif matches that lie in conserved elements or pass the FunTFBS conservation filter

Targets with a functional binding site (FunTFBS) (5):
F511_33152, F511_13523, F511_07351, F511_33153, F511_18790

Targets with a motif in a conserved element (32):
F511_03240, F511_11434, F511_30026, F511_08739, F511_22965, F511_29341, F511_15944, F511_11485, F511_08675, F511_12990, F511_07907, F511_34824, F511_14734, F511_01450, F511_28560, F511_22799, F511_16351, F511_37492, F511_20940, F511_25982, F511_32875, F511_25735, F511_35187, F511_23795, F511_09616,
F511_06415, F511_39306, F511_20733, F511_00349, F511_33885, F511_17536, F511_20519
